Organism: Eragrostis curvula
Source: MapMan bin assignment (PLAZA 5.0)

Genes assigned to this bin (1):
- EJB05_18426

MapMan bin: RNA biosynthesis > organelle machinery > RNA polymerase activities > plastid-encoded RNA polymerase (PEP) complex > essential co-factor components > component PAP6/FLN1
Identifier: 15.6.1.2.2.6
Parent bin: RNA biosynthesis > organelle machinery > RNA polymerase activities > plastid-encoded RNA polymerase (PEP) complex > essential co-factor components
